A KEGG organism pathway
Organism: Streptomyces sirii (Prokaryotes > Bacteria > Actinomycetota > Streptomyces)
The steps and any description are KEGG's general ones. This genome's genes are matched to them by orthology.
Only part of this genome's gene assignments is listed here.

## Reactions
- Dhurrin => (S)-4-Hydroxymandelonitrile. Dhurrin + H2O <=> (S)-4-Hydroxymandelonitrile + beta-D-Glucose (R10035, EC 3.2.1.21). Catalysed by beta-glucosidase: WAB15_01020, WAB15_36315.
- Glycine <=> L-Serine. 5,10-Methylenetetrahydrofolate + Glycine + H2O <=> Tetrahydrofolate + L-Serine (R00945, EC 2.1.2.1). Catalysed by glycine hydroxymethyltransferase: glyA (WAB15_25650), glyA (WAB15_27865), glyA (WAB15_28430), glyA (WAB15_34810).
- Prunasin => Mandelonitrile. Prunasin + H2O <=> Mandelonitrile + D-Glucose (R02558, EC 3.2.1.21). Catalysed by beta-glucosidase: WAB15_01020, WAB15_36315.
- Amygdalin => Prunasin. Prunasin + D-Glucose <=> Amygdalin + H2O (R02985, EC 3.2.1.21). Catalysed by beta-glucosidase: WAB15_01020, WAB15_36315.
- Lotaustralin => (2R)-2-Hydroxy-2-methylbutanenitrile. Lotaustralin + H2O <=> (2R)-2-Hydroxy-2-methylbutanenitrile + beta-D-Glucose (R10039, EC 3.2.1.21). Catalysed by beta-glucosidase: WAB15_01020, WAB15_36315.
- Linamarin => Acetone cyanohydrin. Linamarin + H2O <=> Acetone cyanohydrin + beta-D-Glucose (R10040, EC 3.2.1.21). Catalysed by beta-glucosidase: WAB15_01020, WAB15_36315.

Name of this pathway: Cyanoamino acid metabolism - Streptomyces sirii
KEGG pathway ssir00460
Class: Metabolism > Metabolism of other amino acids
